Protein ubiquitination in Angomonas deanei

Class: Protein modification. Proteins placed by automatic annotation (unreviewed entries).

Other members. Genes: ADEAN_000410700 (S9VJ45), ADEAN_000171500 (A0A7G2C3J8), ADEAN_000176600 (A0A7G2C5A6), ADEAN_000311100 (A0A7G2C7C9), ADEAN_000747100 (A0A7G2CLL7), ADEAN_000754500 (A0A7G2CM93), ADEAN_000817700 (A0A7G2CML0), ADEAN_000805600 (A0A7G2CNK4), ADEAN_000908200 (A0A7G2CP37), ADEAN_001036900 (A0A7G2CSR5), ADEAN_001029200 (A0A7G2CTA6), ADEAN_001043900 (A0A7G2CTN2), ADEAN_001037000 (A0A7G2CU54)
